Organism: Thalassospira xianhensis MCCC 1A02616. Proteins placed by automatic annotation (unreviewed entries).

Member: molybdopterin synthase (EC 2.8.1.12). Genes: TH5_14225 (A0A367UBG1)
  2 [molybdopterin-synthase sulfur-carrier protein]-C-terminal-Gly-aminoethanethioate + cyclic pyranopterin phosphate + H2O = molybdopterin + 2 [molybdopterin-synthase sulfur-carrier protein]-C-terminal Gly-Gly + 2 H(+) [RHEA:26333]
Member: molybdopterin molybdotransferase (EC 2.10.1.1). Genes: TH5_07955 (A0A367UE35)
  adenylyl-molybdopterin + molybdate = Mo-molybdopterin + AMP + H(+) [RHEA:35047]
Member: GTP 3',8-cyclase (EC 4.1.99.22). Genes: moaA (TH5_14180, A0A367UBJ6)
  GTP + AH2 + S-adenosyl-L-methionine = (8S)-3',8-cyclo-7,8-dihydroguanosine 5'-triphosphate + 5'-deoxyadenosine + L-methionine + A + H(+) [RHEA:49576]
Member: cyclic pyranopterin monophosphate synthase (EC 4.6.1.17). Genes: moaC (TH5_05290, A0A367UFZ2)
  (8S)-3',8-cyclo-7,8-dihydroguanosine 5'-triphosphate = cyclic pyranopterin phosphate + diphosphate [RHEA:49580]
Other members. Genes: TH5_08420 (A0A367UDW2)

Pathway: molybdopterin biosynthesis (cofactor biosynthesis) in Thalassospira xianhensis MCCC 1A02616.
